L-histidine degradation into L-glutamate in Rufibacter ruber

Class: Amino-acid degradation. Proteins placed by automatic annotation (unreviewed entries).

Sub-pathway: N-formimidoyl-L-glutamate from L-histidine
Step 1 of 3: histidine ammonia-lyase (EC 4.3.1.3). Genes: FHS90_002561 (A0A839GG36)
  L-histidine = trans-urocanate + NH4(+) [RHEA:21232]
Step 2 of 3: urocanate hydratase (EC 4.2.1.49). Genes: hutU (FHS90_001037, A0A839GFJ8)
  4-imidazolone-5-propanoate = trans-urocanate + H2O [RHEA:13101]

Sub-pathway: L-glutamate from N-formimidoyl-L-glutamate (hydrolase route)
Step 1 of 1: formimidoylglutamase (EC 3.5.3.8). Genes: hutG (FHS90_001039, A0A839GL74)
  N-formimidoyl-L-glutamate + H2O = formamide + L-glutamate [RHEA:22492]
